Pathway: Phenylalanine metabolism - Corynebacterium lujinxingii
KEGG pathway cluj00360
Organism: Corynebacterium lujinxingii (Prokaryotes > Bacteria > Actinomycetota > Corynebacterium)
Projected from a reference pathway through KEGG orthologs, so not all of it need apply to this organism.
Class: Metabolism > Amino acid metabolism

[Reactions]
Phenylacetyl-CoA => Phenylacetic acid. Phenylacetyl-CoA + H2O <=> Phenylacetic acid + CoA (R09840, EC 3.1.2.-). Catalysed by acyl-CoA thioesterase: IAU68_03520.
Phenylpyruvate <=> L-Phenylalanine. L-Phenylalanine + 2-Oxoglutarate <=> Phenylpyruvate + L-Glutamate (R00694, EC 2.6.1.9). Catalysed by histidinol-phosphate aminotransferase: hisC (IAU68_03510).
D-Phenylalanine => Phenylpyruvate. D-Phenylalanine + H2O + Quinone <=> Phenylpyruvate + Ammonia + Hydroquinone (R01374, EC 1.4.5.1). Catalysed by D-amino-acid dehydrogenase: IAU68_06760.
